Organism: Dictyostelium discoideum

Inferred computationally, by protein orthology, from the curated human pathway; names of forms and residue numbers follow that pathway's proteins.

Steps (the source gives no order):

Step 1: Transport of Ca++ from platelet dense tubular system to cytoplasm
Inputs: Ca2+ [platelet dense tubular network lumen]
Outputs: Ca2+ [cytosol]
Catalysed by: IP3R tetramer:I(1,4,5)P3:4xCa2+ [platelet dense tubular network membrane], calcium channel activity
Where:
  IP3R tetramer:I(1,4,5)P3:4xCa2+ = complex of IP3R tetramer, 4 I(1,4,5)P3, 4 Ca2+
  IP3R tetramer = complex of 4 IP3R subunits
  IP3R subunits = any of ITPR2 (iplA), ITPR3 (iplA), ITPR1 (iplA)
  I(1,4,5)P3 = 1D-myo-inositol 1,4,5-trisphosphate(6-)
PMID: 17429043, 11413485, 1693919
Follows, from another pathway: Binding of IP3 to IP3 receptor
Leads on, in another pathway, to: Activation of conventional Protein Kinase C

Step 2: P2X1-mediated entry of Ca++ from plasma
Inputs: Ca2+ [extracellular region]
Outputs: Ca2+ [cytosol]
Catalysed by: P2X purinoreceptors:ATP [plasma membrane], calcium channel activity
Where:
  P2X purinoreceptors:ATP = complex of P2RX receptors, ATP
  P2RX receptors = any of Homologues of P2RX1, Homologues of P2RX2, Homologues of P2RX3, p2xE(1-388), Homologues of P2RX5, Homologues of P2RX6, Homologues of P2RX7
  Homologues of P2RX1 = any of p2xD(1-399), p2xE(1-399), p2xC(1-399), p2xB(1-399), p2xA(1-399)
  Homologues of P2RX2 = any of p2xD(1-471), p2xE(1-471), p2xC(1-471), p2xB(1-471), p2xA(1-471)
  Homologues of P2RX3 = any of p2xD(1-397), p2xE(1-397), p2xC(1-397), p2xB(1-397), p2xA(1-397)
  Homologues of P2RX5 = any of p2xD(1-444), p2xE(1-444), p2xC(1-444), p2xB(1-444), p2xA(1-444)
  Homologues of P2RX6 = any of p2xD(1-441), p2xE(1-441), p2xC(1-441), p2xB(1-441), p2xA(1-441)
  Homologues of P2RX7 = any of p2xD(1-595), p2xE(1-595), p2xC(1-595), p2xB(1-595), p2xA(1-595)
PMID: 16368572, 12913094, 19118095, 15087444, 12521992, 2457808, 9565569, 11816716
Follows, from another pathway: Binding of ATP to P2X receptors
Leads on, in another pathway, to: Activation of conventional Protein Kinase C

Members (6): iplA, p2xA, p2xB, p2xC, p2xD, p2xE

Name of the pathway: Elevation of cytosolic Ca2+ levels
Reactome R-DDI-139853

Part of: Platelet calcium homeostasis

PMID: 18308196, 17703229, 19422456